Sulfur relay system - Pseudomonas parafulva
KEGG pathway ppv04122
Organism: Pseudomonas parafulva (Prokaryotes > Bacteria > other Gammaproteobacteria > Pseudomonas)
The steps and any description are KEGG's general ones. This genome's genes are matched to them by orthology.
Class: Genetic Information Processing > Folding, sorting and degradation

Interactions and regulation (reference wiring, genes placed by orthology):
  NJ69_09745 [iscS]/NJ69_01030 [iscS] activates NJ69_21340 [TST]/NJ69_19980 [TST].
  NJ69_09745 [iscS]/NJ69_01030 [iscS] activates NJ69_04525 [tusA]/NJ69_12330 [tusA].
  NJ69_04525 [tusA]/NJ69_12330 [tusA] activates NJ69_09425 [tusD].
  NJ69_09425 [tusD] activates NJ69_09430 [tusC] and NJ69_09440 [tusE].
  NJ69_09440 [tusE] activates mnmA by binding.
  NJ69_13805 [moaD]/NJ69_03195 [moaD] binds NJ69_14530 [moeB]/NJ69_03205 [moeZR].
  NJ69_13805 [moaD]/NJ69_03195 [moaD] activates NJ69_13800 [MOCS2B].
  NJ69_09745 [iscS]/NJ69_01030 [iscS] activates NJ69_14530 [moeB]/NJ69_03205 [moeZR].
  NJ69_09435 [tusB] activates NJ69_09430 [tusC].
  NJ69_09745 [iscS]/NJ69_01030 [iscS] activates NJ69_20570 [thiI].

Genes:
  NJ69_09745: class V aminotransferase [K04487; EC 2.8.1.7]
  NJ69_01030: cysteine desulfurase [K04487; EC 2.8.1.7]
  NJ69_21340: thiosulfate sulfurtransferase [K01011; EC 2.8.1.1, 2.8.1.2]
  NJ69_19980: 3-mercaptopyruvate sulfurtransferase [K01011; EC 2.8.1.1, 2.8.1.2]
  NJ69_04525: sulfurtransferase [K04085; EC 2.8.1.-]
  NJ69_12330: response regulator SirA [K04085; EC 2.8.1.-]
  NJ69_09435: sulfur relay protein DsrH [K07237]
  NJ69_09430: sulfur relay protein TusC [K07236]
  NJ69_09425: sulfurtransferase [K07235; EC 2.8.1.-]
  NJ69_09440: sulfurtransferase TusE [K11179; EC 2.8.1.-]
  mnmA (NJ69_09525): tRNA 2-thiouridylase [K00566; EC 2.8.1.13]
  NJ69_13800: molybdenum cofactor biosynthesis protein MoaE [K03635; EC 2.8.1.12]
  NJ69_02860: molybdenum cofactor biosynthesis protein A [K03639; EC 4.1.99.22]
  NJ69_13805: molybdenum cofactor biosynthesis protein MoaD [K03636]
  NJ69_03195: molybdenum cofactor biosynthesis protein MoaD [K03636]
  NJ69_14530: molybdopterin-synthase adenylyltransferase [K21029; EC 2.7.7.80]
  NJ69_03205: molybdopterin biosynthesis-like protein MoeZ [K21147; EC 2.7.7.80, 2.7.7.-, 2.8.1.11, 2.8.1.-]
  moaC (NJ69_13810): molybdenum cofactor biosynthesis protein MoaC [K03637; EC 4.6.1.17]
  NJ69_04635: molybdopterin biosynthesis protein B [K03638; EC 2.7.7.75]
  NJ69_20570: tRNA s(4)U8 sulfurtransferase [K03151; EC 2.8.1.4]
  NJ69_20045: thiamine biosynthesis protein ThiS [K03154]
  NJ69_03200: peptidase [K21140; EC 3.13.1.6]
